RNA degradation - Eggerthella sp. YY7918
KEGG pathway eyy03018
Organism: Eggerthella sp. YY7918 (Prokaryotes > Bacteria > Actinomycetota > Eggerthella)
Genes are placed on KEGG's reference pathway by orthology. The organism may not use every step.
Class: Genetic Information Processing > Folding, sorting and degradation

Genes:
  EGYY_26130: hypothetical protein [K01689; EC 4.2.1.11]
  EGYY_14230: hypothetical protein [K00962; EC 2.7.7.8]
  EGYY_07040: hypothetical protein [K11927; EC 5.6.2.7]
  SrmB (EGYY_11780): superfamily II DNA helicase [K11927; EC 5.6.2.7]
  EGYY_12990: hypothetical protein [K11927; EC 5.6.2.7]
  VacB (EGYY_19710): exoribonuclease [K12573; EC 3.1.13.1]
  EGYY_20410: hypothetical protein [K03654; EC 5.6.2.4]
  EGYY_19990: hypothetical protein [K03628]
  EGYY_14110: hypothetical protein [K18682; EC 3.1.-.-]
  EGYY_14200: hypothetical protein [K12574; EC 3.1.-.-]
  EGYY_28930: hypothetical protein [K04043]
  EGYY_26340: hypothetical protein [K04077; EC 5.6.1.7]
  Ppk (EGYY_07450): polyphosphate kinase [K00937; EC 2.7.4.1]
